Pyruvate fermentation to lactate in Desulforamulus putei DSM 12395

Class: Fermentation. Proteins placed by automatic annotation (unreviewed entries).

Sub-pathway: (S)-lactate from pyruvate
Step 1 of 1: L-lactate dehydrogenase (EC 1.1.1.27). Genes: ldh (SAMN02745133_00468, A0A1M4TU94)
  (S)-lactate + NAD(+) = pyruvate + NADH + H(+) [RHEA:23444]
